Pyruvate metabolism in Bacteroides dorei (metagenomic species pangenome msp_0035)
Subsystem of Gut microbiome atlas model msp_0035, a genome-scale metabolic model of Bacteroides dorei (metagenomic species pangenome msp_0035). It holds 15 reactions.
The model file names no subsystems; reactions are grouped by the subsystem or pathway that their identifiers have in BiGG, VMH, KEGG or MetaCyc, so a group may be only a fragment of its pathway.

1. (S)-Malate:NADP+ oxidoreductase(oxaloacetate-decarboxylating), EC 1.1.1.38, 1.1.1.39, 1.1.1.40, 4.1.1.3
   NAD + L-Malate <-> NADH + CO2 + Pyruvate  (cytosol)

2. ATP:pyruvate,water phosphotransferase, EC 2.7.9.2
   H2O + ATP + Pyruvate -> Phosphate + AMP + Phosphoenolpyruvate + H+  (cytosol)

3. ATP:pyruvate,orthophosphate phosphotransferase, EC 2.7.9.1
   PPi + AMP + Phosphoenolpyruvate -> ATP + Phosphate + Pyruvate + H+  (cytosol)

4. Acetyl-CoA:formate C-acetyltransferase, EC 2.3.1.54
   CoA + Pyruvate -> Acetyl-CoA + Formate  (cytosol)

5. Acetyl-CoA hydrolase, EC 3.1.2.1
   H2O + Acetyl-CoA -> CoA + Acetate + H+  (cytosol)

6. (S)-Malate:NADP+ oxidoreductase(oxaloacetate-decarboxylating), EC 1.1.1.38, 1.1.1.39, 1.1.1.40, 4.1.1.3
   NADP + L-Malate <-> NADPH + CO2 + Pyruvate  (cytosol)

7. (R)-Lactate:NAD+ oxidoreductase, EC 1.1.1.28
   NADH + Pyruvate + H+ -> NAD + D-Lactate  (cytosol)

8. NTP:pyruvate O2-phosphotransferase, EC 2.7.1.40
   Phosphoenolpyruvate + NDP -> Pyruvate + NTP  (cytosol)

9. Oxaloacetate carboxy-lyase, EC 4.1.1.3
   Oxaloacetate + H+ -> CO2 + Pyruvate  (cytosol)

10. Acetyl adenylate:CoA ligase (AMP-forming), EC 6.2.1.1
   CoA + Acetyl adenylate -> AMP + Acetyl-CoA  (cytosol)

11. Acetate:CoA ligase (AMP-forming), EC 6.2.1.1
   PPi + Acetyl adenylate -> ATP + Acetate + H+  (cytosol)

12. (S)-lactaldehyde:NAD+ oxidoreductase, EC 1.2.1.21, 1.2.1.22
   H2O + NAD + L-Lactaldehyde -> NADH + 2 H+ + L-Lactate  (cytosol)

13. S-(2-Hydroxyacyl)glutathione hydrolase, EC 3.1.2.6
   H2O + (R)-S-Lactoylglutathione -> GSH + H+ + D-Lactate  (cytosol)

14. (R)-S-Lactoylglutathione methylglyoxal-lyase (isomerizing), EC 4.4.1.5
   (R)-S-Lactoylglutathione -> GSH + 2-Oxopropanal  (cytosol)

15. Pyruvaldehyde:NAD+ oxidoreductase, EC 1.2.1.22, 1.2.1.23
   H2O + NAD + 2-Oxopropanal -> NADH + Pyruvate + 2 H+  (cytosol)